One subsystem of EMBL GEMs Mycobacterium rhodesiae NBB3, a genome-scale metabolic model of Mycobacterium rhodesiae NBB3: 4 reactions and 7 genes.
The model file names no subsystems; reactions are grouped by the subsystem or pathway that their identifiers have in BiGG, VMH, KEGG or MetaCyc, so a group may be only a fragment of its pathway.

reaction | equation | compartment | EC | gene rule | PMID
Isobutyryl-CoA mutase | Butanoyl-CoA <-> Isobutyryl-CoA | cytosol | 5.4.99.13 | WP_014212157.1 and WP_014212158.1 | -
Inositol 2-dehydrogenase | Myo-Inositol + NAD+ -> H+ + NADH + 2-Inosose | cytosol | 1.1.1.18 | WP_014211489.1 or WP_014212410.1 or WP_014212446.1 | -
3-oxoacid CoA-transferase (Succinyl-CoA: acetoacetate) | Acetoacetate + Succinyl-CoA -> Acetoacetyl-CoA + Succinate | cytosol | 2.8.3.5 | WP_014210442.1 | -
Pyruvate synthase | CoA + Pyruvate + Ferredoxin (oxidized form 4:2) -> Acetyl-CoA + CO2 + H+ + Ferredoxin (reduced form 4:2) | cytosol | - | WP_014208502.1 | -

Genes: WP_014212157.1, WP_014212158.1, WP_014211489.1, WP_014212410.1, WP_014212446.1, WP_014210442.1, WP_014208502.1

Subsystem: Central Metabolism